Pathway: Secondary bile acid biosynthesis - Pseudorhodoplanes sinuspersici
KEGG pathway psin00121
Organism: Pseudorhodoplanes sinuspersici (Prokaryotes > Bacteria > Alphaproteobacteria > Pseudorhodoplanes)
The steps and any description are KEGG's general ones. This genome's genes are matched to them by orthology.
Class: Metabolism > Lipid metabolism

[Genes]
  CAK95_26095: choloylglycine hydrolase [K01442; EC 3.5.1.24]
